A KEGG organism pathway
Organism: Methylomicrobium lacus (Prokaryotes > Bacteria > other Gammaproteobacteria > Methylomicrobium)
Projected from a reference pathway through KEGG orthologs, so not all of it need apply to this organism.
Only part of this genome's gene assignments is listed here.

Reactions
  Ammonia => Hydroxylamine. Ammonia + Oxygen + Ubiquinol <=> Hydroxylamine + H2O + Ubiquinone (R00148, EC 1.14.99.39). Catalysed by methane/ammonia monooxygenase subunit B: amoB (ACEPPP_08620); methane/ammonia monooxygenase subunit C: amoC (ACEPPP_08630).
  Nitrite => Ammonia. Ammonia + 3 NAD+ + 2 H2O <=> Nitrite + 3 NADH + 3 H+ (R00787, EC 1.7.1.15). Catalysed by nitrite reductase (NADH) large subunit: nirB (ACEPPP_06960); nitrite reductase (NADH) small subunit: nirD (ACEPPP_06955).
  Ammonia => L-Glutamine. ATP + L-Glutamate + Ammonia <=> ADP + Orthophosphate + L-Glutamine (R00253, EC 6.3.1.2). Catalysed by glutamine synthetase: glnA (ACEPPP_02305).
  CO2 => HCO3-. HCO3- + H+ <=> CO2 + H2O (R10092, EC 4.2.1.1). Catalysed by carbonic anhydrase: ACEPPP_15240; carbonic anhydrase: ACEPPP_06160.
  Hydroxylamine => Ammonia. Ammonia + NAD+ + H2O <=> Hydroxylamine + NADH + H+ (R00143, EC 1.7.99.1). Catalysed by hydroxylamine reductase: hcp (ACEPPP_08975).

Other genes on the map
  ACEPPP_02950: CmpA/NrtA family ABC transporter substrate-binding protein [K15576]

The pathway described above: Nitrogen metabolism - Methylomicrobium lacus
KEGG pathway mlau00910
Class: Metabolism > Energy metabolism

The biological process of the nitrogen cycle is a complex interplay among different microorganisms catalyzing different reactions, where nitrogen is found in various oxidation states ranging from +5 in nitrate to -3 in ammonia. The core nitrogen cycle involves four reduction pathways and two oxidation pathways. Nitrogen fixation is the process of reducing atmospheric molecular nitrogen to ammonia, a biologically useful reduced form incorporated into amino acids and other vital compounds. The ability of fixing atmospheric nitrogen by the nitrogenase enzyme complex is present in restricted prokaryotes (diazotrophs). The other reduction pathways are assimilatory nitrate reduction and dissimilatory nitrate reduction both for conversion to ammonia, and denitrification. Denitrification is a respiration in which nitrate or nitrite is reduced as a terminal electron acceptor under low oxygen or anoxic conditions, producing gaseous nitrogen compounds (N2, NO and N2O) to the atmosphere. The two oxidation pathways are nitrification and anaerobic ammonium oxidation (anammox). Nitrification is the oxidation of ammonia (NH3) with oxygen into nitrite followed by the oxidation of nitrite into nitrate. The first step is performed by ammonia-oxidizing microorganisms (e.g., Nitrosomonas and Nitrosococcus) and the second step by nitrite-oxidizing microorganisms (e.g., Nitrobacter). Anammox is a biochemical process of oxidizing ammonium (NH4+) into dinitrogen gas (N2) using nitrite as an electron acceptor. It occurs in the anammoxosome, a membrane bound compartment inside the cytoplasm, of anammox bacteria (e.g., Planctomycetes).
